MapMan bin: Solute transport > carrier-mediated transport > MPC pyruvate carrier complex > component MPC1
Species: Vanilla planifolia
Database: MapMan bin assignment (PLAZA 5.0)
Identifier: 24.2.22.1
Parent bin: Solute transport > carrier-mediated transport > MPC pyruvate carrier complex

Genes assigned to this bin (1):
- HPP92_015510
